Glycolysis in Aquimarina algiphila

Class: Carbohydrate degradation. Proteins placed by automatic annotation (unreviewed entries).

Sub-pathway: D-glyceraldehyde 3-phosphate and glycerone phosphate from D-glucose
Step 2 of 4: glucose-6-phosphate isomerase (EC 5.3.1.9). Genes: pgi (FOF46_14125, A0A554VJF3)
  alpha-D-glucose 6-phosphate = beta-D-fructose 6-phosphate [RHEA:11816]
Step 3 of 4: 6-phosphofructokinase (EC 2.7.1.11). Genes: pfkA (FOF46_21765, A0A554VF56), pfkA (FOF46_16795, A0A554VHX0)
  beta-D-fructose 6-phosphate + ATP = beta-D-fructose 1,6-bisphosphate + ADP + H(+) [RHEA:16109]
Step 4 of 4: fructose-bisphosphate aldolase (EC 4.1.2.13). Genes: fbaA (FOF46_15695, A0A554VIL7)
  beta-D-fructose 1,6-bisphosphate = D-glyceraldehyde 3-phosphate + dihydroxyacetone phosphate [RHEA:14729]

Sub-pathway: D-glyceraldehyde 3-phosphate from glycerone phosphate
Step 1 of 1: triose-phosphate isomerase (EC 5.3.1.1). Genes: tpiA (FOF46_02675, A0A554VRB4)
  D-glyceraldehyde 3-phosphate = dihydroxyacetone phosphate [RHEA:18585]

Sub-pathway: pyruvate from D-glyceraldehyde 3-phosphate
Step 2 of 5: phosphoglycerate kinase (EC 2.7.2.3). Genes: pgk (FOF46_20145, A0A554VG37)
  (2R)-3-phosphoglycerate + ATP = (2R)-3-phospho-glyceroyl phosphate + ADP [RHEA:14801]
Step 3 of 5: phosphoglycerate mutase (2,3-diphosphoglycerate-dependent) (EC 5.4.2.11); phosphoglycerate mutase (2,3-diphosphoglycerate-independent) (EC 5.4.2.12). Genes: gpmI (FOF46_15505, A0A554VIG7)
  (2R)-2-phosphoglycerate = (2R)-3-phosphoglycerate [RHEA:15901]
Step 4 of 5: phosphopyruvate hydratase (EC 4.2.1.11). Genes: eno (FOF46_02520, A0A554VR85)
  (2R)-2-phosphoglycerate = phosphoenolpyruvate + H2O [RHEA:10164]
Step 5 of 5: pyruvate kinase (EC 2.7.1.40). Genes: pyk (FOF46_08960, A0A554VMA6)
  pyruvate + ATP = phosphoenolpyruvate + ADP + H(+) [RHEA:18157]
